Heme O biosynthesis in Halobacillus litoralis

Class: Porphyrin-containing compound metabolism. Proteins placed by automatic annotation (unreviewed entries).

Sub-pathway: heme O from protoheme
Step 1 of 1: heme o synthase (EC 2.5.1.141). Genes: ctaB (HLI_02395, A0A410M8T3), ctaB (GLV98_05045, A0A845DZH3)
  heme b + (2E,6E)-farnesyl diphosphate + H2O = Fe(II)-heme o + diphosphate [RHEA:28070]
